IMP biosynthesis via de novo pathway in Plasmodium gallinaceum

Class: Purine metabolism. Proteins placed by automatic annotation (unreviewed entries).

Sub-pathway: 5-amino-1-(5-phospho-D-ribosyl)imidazole-4-carboxamide from 5-amino-1-(5-phospho-D-ribosyl)imidazole-4-carboxylate
Step 2 of 2: adenylosuccinate lyase (EC 4.3.2.2). Genes: asl (Q8WSJ7)
  N(6)-(1,2-dicarboxyethyl)-AMP = fumarate + AMP [RHEA:16853]
  (2S)-2-[5-amino-1-(5-phospho-beta-D-ribosyl)imidazole-4-carboxamido]succinate = 5-amino-1-(5-phospho-beta-D-ribosyl)imidazole-4-carboxamide + fumarate [RHEA:23920]
Step 2 of 2: adenylosuccinate lyase (EC 4.3.2.2). Genes: ASL (PGAL8A_00017800, A0A1J1GSE2)
  (2S)-2-[5-amino-1-(5-phospho-beta-D-ribosyl)imidazole-4-carboxamido]succinate = 5-amino-1-(5-phospho-beta-D-ribosyl)imidazole-4-carboxamide + fumarate [RHEA:23920]
  N(6)-(1,2-dicarboxyethyl)-AMP = fumarate + AMP [RHEA:16853]
